A KEGG organism pathway
Organism: Salvia miltiorrhiza (redroot sage) (Eukaryotes > Plants > Eudicots > Mint family)
The steps and any description are KEGG's general ones. This genome's genes are matched to them by orthology.
Only part of this genome's gene assignments is listed here.

Reaction sequence 1
1. GTP => (8S)-3',8-Cyclo-7,8-dihydroguanosine 5'-triphosphate. GTP + S-Adenosyl-L-methionine + Reduced acceptor <=> (8S)-3',8-Cyclo-7,8-dihydroguanosine 5'-triphosphate + 5'-Deoxyadenosine + L-Methionine + Acceptor (R09394, EC 4.1.99.22). Catalysed by GTP 3',8-cyclase: 131022197.
2. (8S)-3',8-Cyclo-7,8-dihydroguanosine 5'-triphosphate => Precursor Z. (8S)-3',8-Cyclo-7,8-dihydroguanosine 5'-triphosphate + H2O <=> Precursor Z + Diphosphate (R11372, EC 4.6.1.17). Catalysed by cyclic pyranopterin monophosphate synthase: 130997353.
3. Precursor Z => Molybdopterin. Precursor Z + 2 Thiocarboxy-[sulfur-carrier protein] <=> Molybdopterin + 2 Sulfur-carrier protein (R09395, EC 2.8.1.12). Catalysed by molybdopterin synthase catalytic subunit: 131000326.
4. Molybdopterin => Adenylated molybdopterin. ATP + Molybdopterin <=> Diphosphate + Adenylated molybdopterin (R09726, EC 2.7.7.75). Catalysed by gephyrin: 131000319.
5. Adenylated molybdopterin => Molybdoenzyme molybdenum cofactor. Adenylated molybdopterin + Molybdate <=> Molybdoenzyme molybdenum cofactor + AMP + H2O (R09735, EC 2.10.1.1). Catalysed by gephyrin: 131000319.

Reaction sequence 2 (genes listed for only part of it)
1. GTP => Formamidopyrimidine nucleoside triphosphate. GTP + H2O <=> Formamidopyrimidine nucleoside triphosphate (R00428, EC 3.5.4.16). Catalysed by GTP cyclohydrolase IA: 130998829, 130999502.
2. Formamidopyrimidine nucleoside triphosphate => 2,5-Diaminopyrimidine nucleoside triphosphate. Formamidopyrimidine nucleoside triphosphate + H2O <=> 2,5-Diaminopyrimidine nucleoside triphosphate + Formate (R05046, EC 3.5.4.16). Catalysed by GTP cyclohydrolase IA: 130998829, 130999502.
3. 2,5-Diaminopyrimidine nucleoside triphosphate <=> 2,5-Diamino-6-(5'-triphosphoryl-3',4'-trihydroxy-2'-oxopentyl)-amino-4-oxopyrimidine (R05048, EC 3.5.4.16). Catalysed by GTP cyclohydrolase IA: 130998829, 130999502.
4. 2,5-Diamino-6-(5'-triphosphoryl-3',4'-trihydroxy-2'-oxopentyl)-amino-4-oxopyrimidine => 7,8-Dihydroneopterin 3'-triphosphate. 7,8-Dihydroneopterin 3'-triphosphate + H2O <=> 2,5-Diamino-6-(5'-triphosphoryl-3',4'-trihydroxy-2'-oxopentyl)-amino-4-oxopyrimidine (R04639, EC 3.5.4.16). Catalysed by GTP cyclohydrolase IA: 130998829, 130999502.
5. 7,8-Dihydroneopterin 3'-triphosphate => Dihydroneopterin phosphate. Reaction R04638.
6. Dihydroneopterin phosphate => 7,8-Dihydroneopterin. Reaction R04621.
7. 7,8-Dihydroneopterin => 6-(Hydroxymethyl)-7,8-dihydropterin. 7,8-Dihydroneopterin <=> Glycolaldehyde + 6-(Hydroxymethyl)-7,8-dihydropterin (R03504, EC 4.1.2.25). Catalysed by 7,8-dihydroneopterin aldolase/epimerase/oxygenase: 131009170.
8. 6-(Hydroxymethyl)-7,8-dihydropterin => 6-Hydroxymethyl-7,8-dihydropterin diphosphate. ATP + 6-(Hydroxymethyl)-7,8-dihydropterin <=> AMP + 6-Hydroxymethyl-7,8-dihydropterin diphosphate (R03503, EC 2.7.6.3). Catalysed by 2-amino-4-hydroxy-6-hydroxymethyldihydropteridine diphosphokinase / dihydropteroate synthase: 130995945.
9. From the product of step 7: 6-(Hydroxymethyl)-7,8-dihydropterin => Dihydropteroate. 6-(Hydroxymethyl)-7,8-dihydropterin + 4-Aminobenzoate <=> Dihydropteroate + H2O (R03066, EC 2.5.1.15). Catalysed by 2-amino-4-hydroxy-6-hydroxymethyldihydropteridine diphosphokinase / dihydropteroate synthase: 130995945.
10. From the product of step 8: 6-Hydroxymethyl-7,8-dihydropterin diphosphate => Dihydropteroate. 6-Hydroxymethyl-7,8-dihydropterin diphosphate + 4-Aminobenzoate <=> Diphosphate + Dihydropteroate (R03067, EC 2.5.1.15). Catalysed by 2-amino-4-hydroxy-6-hydroxymethyldihydropteridine diphosphokinase / dihydropteroate synthase: 130995945.
11. Dihydropteroate => Dihydrofolate. ATP + Dihydropteroate + L-Glutamate <=> ADP + Orthophosphate + Dihydrofolate (R02237, EC 6.3.2.12, 6.3.2.17). Catalysed by folylpolyglutamate synthase: 131001580, 131005890; dihydrofolate synthase: 130993398.
12. Dihydrofolate <=> Tetrahydrofolate. Tetrahydrofolate + NAD+ <=> Dihydrofolate + NADH + H+ (R00936, EC 1.5.1.3). Catalysed by dihydrofolate reductase / thymidylate synthase: 130986590. Alternatively: Tetrahydrofolate + NADP+ <=> Dihydrofolate + NADPH + H+ (R00939, EC 1.5.1.3). Catalysed by dihydrofolate reductase / thymidylate synthase: 130986590.

Further reactions
- GTP => 2,5-Diamino-6-(5-phospho-D-ribosylamino)pyrimidin-4(3H)-one. GTP + 4 H2O <=> Formate + 2,5-Diamino-6-(5-phospho-D-ribosylamino)pyrimidin-4(3H)-one + 2 Orthophosphate (R00425, EC 3.5.4.25). Catalysed by 3,4-dihydroxy 2-butanone 4-phosphate synthase / GTP cyclohydrolase II: 131000747, 131026620.
- 7,8-Dihydroneopterin => 7,8-Dihydroxanthopterin. 7,8-Dihydroneopterin + Oxygen <=> 7,8-Dihydroxanthopterin + Formate + Glycolaldehyde (R11037, EC 1.13.11.81). Catalysed by 7,8-dihydroneopterin aldolase/epimerase/oxygenase: 131009170.
- 7,8-Dihydroneopterin <=> 7,8-Dihydromonapterin (R11073, EC 5.1.99.8). Catalysed by 7,8-dihydroneopterin aldolase/epimerase/oxygenase: 131009170.
- Dihydrofolate <=> Folate. Dihydrofolate + NAD+ <=> Folate + NADH + H+ (R02235, EC 1.5.1.3). Catalysed by dihydrofolate reductase / thymidylate synthase: 130986590.
- Folate => Tetrahydrofolate. Tetrahydrofolate + 2 NAD+ <=> Folate + 2 NADH + 2 H+ (R00937, EC 1.5.1.3). Catalysed by dihydrofolate reductase / thymidylate synthase: 130986590.
- Tetrahydrofolate <=> THF-L-glutamate. ATP + Tetrahydrofolate + L-Glutamate <=> ADP + Orthophosphate + THF-L-glutamate (R00942, EC 6.3.2.17). Catalysed by folylpolyglutamate synthase: 131001580, 131005890.
- Folate => Tetrahydrofolate. Tetrahydrofolate + 2 NADP+ <=> Folate + 2 NADPH + 2 H+ (R00940, EC 1.5.1.3). Catalysed by dihydrofolate reductase / thymidylate synthase: 130986590.
- Dihydrofolate <=> Folate. Dihydrofolate + NADP+ <=> Folate + NADPH + H+ (R02236, EC 1.5.1.3). Catalysed by dihydrofolate reductase / thymidylate synthase: 130986590.
- 6-Pyruvoyltetrahydropterin => 6-Lactoyl-5,6,7,8-tetrahydropterin. 6-Lactoyl-5,6,7,8-tetrahydropterin + NADP+ <=> 6-Pyruvoyltetrahydropterin + NADPH + H+ (R04285, EC 1.1.1.184). Catalysed by carbonyl reductase 1: 130987997, 130999746, 131008546.
- 4a-Hydroxytetrahydrobiopterin => Dihydrobiopterin. 4a-Hydroxytetrahydrobiopterin <=> Dihydrobiopterin + H2O (R04734, EC 4.2.1.96). Catalysed by 4a-hydroxytetrahydrobiopterin dehydratase: 130997251, 131013576.
- Sepiapterin => 7,8-Dihydrobiopterin. 7,8-Dihydrobiopterin + NADP+ <=> Sepiapterin + NADPH + H+ (R02975, EC 1.1.1.184). Catalysed by carbonyl reductase 1: 130987997, 130999746, 131008546.
- Molybdoenzyme molybdenum cofactor => Thio-molybdenum cofactor. Molybdoenzyme molybdenum cofactor + L-Cysteine + Reduced acceptor + H+ <=> Thio-molybdenum cofactor + L-Alanine + H2O + Acceptor (R11583, EC 2.8.1.9). Catalysed by molybdenum cofactor sulfurtransferase: 130986037.
- Chorismate => 4-Amino-4-deoxychorismate. Chorismate + L-Glutamine <=> 4-Amino-4-deoxychorismate + L-Glutamate (R01716, EC 2.6.1.85). Catalysed by para-aminobenzoate synthetase: 131023767.
- 4-Amino-4-deoxychorismate => 4-Aminobenzoate. 4-Amino-4-deoxychorismate <=> 4-Aminobenzoate + Pyruvate (R05553, EC 4.1.3.38). Catalysed by 4-amino-4-deoxychorismate lyase: 131012427.
- THF-polyglutamate <=> THF-polyglutamate. ATP + THF-polyglutamate(n) + L-Glutamate <=> ADP + Orthophosphate + THF-polyglutamate(n+1) (R04241, EC 6.3.2.17). Catalysed by folylpolyglutamate synthase: 131001580, 131005890.

The pathway described above: Folate biosynthesis - Salvia miltiorrhiza (redroot sage)
KEGG pathway smil00790
Class: Metabolism > Metabolism of cofactors and vitamins

Modules complete in this genome
- Molybdenum cofactor biosynthesis, GTP => molybdenum cofactor (M00880)
